Nucleotides and nucleic acids in Flavobacterium psychrophilum JIP02 86
Subsystem of EMBL GEMs Flavobacterium psychrophilum JIP02 86, a genome-scale metabolic model of Flavobacterium psychrophilum JIP02 86. It holds 3 reactions and 3 genes.
The model file names no subsystems; reactions are grouped by the subsystem or pathway that their identifiers have in BiGG, VMH, KEGG or MetaCyc, so a group may be only a fragment of its pathway.

1. Deoxycytidine kinase (ADADir), EC 2.7.1.145, 2.7.1.213, 2.7.1.74
   ATP + Deoxycytidine => ADP + DCMP + H+  (cytosol)
   Genes: YP_001295196.1

2. Deoxyinosine kinase (DINSK)
   ATP + Deoxyinosine => ADP + DIMP  (cytosol)
   Genes: YP_001295327.1

3. Phosphoribosylaminoimidazole synthetase (PRAIS_1), EC 6.3.3.1
   ATP + 2-(Formamido)-N1-(5-phospho-D-ribosyl)acetamidine => ADP + 5-amino-1-(5-phospho-D-ribosyl)imidazole + H+ + Phosphate  (cytosol)
   Genes: YP_001295605.1